# UHRF2
Organism: Homo sapiens
Evidence: text mining, prediction, high-throughput screens or automatic expansion of pathway diagrams; not curated as such by hand
Identifier: Q96PU4
Protein name: E3 ubiquitin-protein ligase UHRF2

Text-mined or predicted regulation:
- Transcription factors without a cited paper, each regulates transcription of UHRF2: BRCA1, MYC [ENCODE-proximal]; E2F1, E2F4, ETS1, FOXA1, FOXP1, HNF4A, SOX2, ZNF263 [PAZAR, DoRothEA confidence D]; MEF2B, RELB, SATB1 [ReMap, DoRothEA confidence D]; VDR [HOCOMOCO, PAZAR, DoRothEA confidence C]; ZBTB33 [ENCODE-proximal, HOCOMOCO, JASPAR, ReMap, DoRothEA confidence C]